Myo-inositol degradation into acetyl-CoA in Gracilibacillus ureilyticus

Class: Polyol metabolism. Proteins placed by automatic annotation (unreviewed entries).

Sub-pathway: acetyl-CoA from myo-inositol
Step 2 of 7: myo-inosose-2 dehydratase (EC 4.2.1.44). Genes: iolE (SAMN04487944_11683, A0A1H9U849)
  scyllo-inosose = 3D-3,5/4-trihydroxycyclohexane-1,2-dione + H2O [RHEA:14065]
Step 5 of 7: 5-dehydro-2-deoxygluconokinase (EC 2.7.1.92). Genes: iolC (SAMN04487944_11687, A0A1H9U900)
  5-dehydro-2-deoxy-D-gluconate + ATP = 6-phospho-5-dehydro-2-deoxy-D-gluconate + ADP + H(+) [RHEA:13497]
Step 7 of 7: methylmalonate-semialdehyde dehydrogenase (CoA acylating) (EC 1.2.1.27). Genes: iolA (SAMN04487944_11685, A0A1H9U947)
  3-oxopropanoate + NAD(+) + CoA + H2O = hydrogencarbonate + acetyl-CoA + NADH + H(+) [RHEA:76615]
  2-methyl-3-oxopropanoate + NAD(+) + CoA + H2O = propanoyl-CoA + hydrogencarbonate + NADH + H(+) [RHEA:20804]
